Galactose metabolism in Hesseltinella vesiculosa

Class: Carbohydrate metabolism. Proteins placed by automatic annotation (unreviewed entries).

Member: galactokinase (EC 2.7.1.6). Genes: DM01DRAFT_1334089 (A0A1X2GMS8)
  alpha-D-galactose + ATP = alpha-D-galactose 1-phosphate + ADP + H(+) [RHEA:13553]
Member: UDP-glucose--hexose-1-phosphate uridylyltransferase (EC 2.7.7.12). Genes: DM01DRAFT_1365980 (A0A1X2GQY9)
  alpha-D-galactose 1-phosphate + UDP-alpha-D-glucose = alpha-D-glucose 1-phosphate + UDP-alpha-D-galactose [RHEA:13989]
Member: UDP-glucose 4-epimerase (EC 5.1.3.2). Genes: DM01DRAFT_1263903 (A0A1X2G8I2), DM01DRAFT_1326313 (A0A1X2G9L5)
  UDP-alpha-D-glucose = UDP-alpha-D-galactose [RHEA:22168]
